A KEGG organism pathway
Organism: Sedimentisphaera cyanobacteriorum L21-RPul-D3 (Prokaryotes > Bacteria > Planctomycetota > Sedimentisphaera)
Genes are placed on KEGG's reference pathway by orthology. The organism may not use every step.

Reaction sequence 1:
Step 1: D-Fructose 6-phosphate <=> D-Mannose 6-phosphate. D-Mannose 6-phosphate <=> D-Fructose 6-phosphate (R00772, EC 5.3.1.8). Catalysed by mannose-6-phosphate isomerase: gmuF (L21SP3_00615).
Step 2: D-Mannose 6-phosphate <=> D-Mannose 1-phosphate (R01818, EC 5.4.2.8). Catalysed by phosphomannomutase: algC (L21SP3_02103).
Step 3: D-Mannose 1-phosphate <=> GDP-mannose. GTP + D-Mannose 1-phosphate <=> Diphosphate + GDP-mannose (R00885, EC 2.7.7.13). Catalysed by mannose-1-phosphate guanylyltransferase: rfbM (L21SP3_00099).

Reaction sequence 2:
Step 1: UDP-glucose => UDP-glucuronate. UDP-glucose + H2O + 2 NAD+ <=> UDP-glucuronate + 2 NADH + 2 H+ (R00286, EC 1.1.1.22). Catalysed by UDPglucose 6-dehydrogenase: tuaD (L21SP3_02255).
Step 2: UDP-glucuronate <=> UDP-D-galacturonate (R01385, EC 5.1.3.6). Catalysed by UDP-glucuronate 4-epimerase: rfbB_2 (L21SP3_00975).

Reaction sequence 3 (genes listed for only part of it):
Step 1: D-Fructose 6-phosphate => D-Glucosamine 6-phosphate. L-Glutamine + D-Fructose 6-phosphate <=> L-Glutamate + D-Glucosamine 6-phosphate (R00768, EC 2.6.1.16). Catalysed by glutamine---fructose-6-phosphate transaminase (isomerizing): glmS (L21SP3_01974).
Step 2: D-Glucosamine 6-phosphate <=> alpha-D-Glucosamine 1-phosphate. alpha-D-Glucosamine 1-phosphate <=> D-Glucosamine 6-phosphate (R02060, EC 5.4.2.10). Catalysed by phosphoglucosamine mutase: glmM (L21SP3_00675).
Step 3: alpha-D-Glucosamine 1-phosphate => N-Acetyl-alpha-D-glucosamine 1-phosphate. Reaction R05332. No gene is listed for this step.
Step 4: N-Acetyl-alpha-D-glucosamine 1-phosphate => UDP-N-acetyl-alpha-D-glucosamine. UTP + N-Acetyl-alpha-D-glucosamine 1-phosphate <=> Diphosphate + UDP-N-acetyl-alpha-D-glucosamine (R00416, EC 2.7.7.23). Catalysed by UDP-N-acetylglucosamine/UDP-N-acetylgalactosamine diphosphorylase: L21SP3_00504.
Step 5: UDP-N-acetyl-alpha-D-glucosamine => UDP-N-acetyl-3-(1-carboxyvinyl)-D-glucosamine. Phosphoenolpyruvate + UDP-N-acetyl-alpha-D-glucosamine <=> UDP-N-acetyl-3-(1-carboxyvinyl)-D-glucosamine + Orthophosphate (R00660, EC 2.5.1.7). Catalysed by UDP-N-acetylglucosamine 1-carboxyvinyltransferase: murA (L21SP3_00006).
Step 6: UDP-N-acetyl-3-(1-carboxyvinyl)-D-glucosamine => UDP-N-acetylmuramate. UDP-N-acetylmuramate + NAD+ <=> UDP-N-acetyl-3-(1-carboxyvinyl)-D-glucosamine + NADH + H+ (R03191, EC 1.3.1.98). Catalysed by UDP-N-acetylmuramate dehydrogenase: murB (L21SP3_00063). Alternatively: UDP-N-acetylmuramate + NADP+ <=> UDP-N-acetyl-3-(1-carboxyvinyl)-D-glucosamine + NADPH + H+ (R03192, EC 1.3.1.98). Catalysed by UDP-N-acetylmuramate dehydrogenase: murB.

Further reactions:
- N-Acetyl-alpha-D-galactosamine 1-phosphate <=> UDP-N-acetyl-D-galactosamine. UTP + N-Acetyl-alpha-D-galactosamine 1-phosphate <=> Diphosphate + UDP-N-acetyl-D-galactosamine (R10183, EC 2.7.7.83). Catalysed by UDP-N-acetylglucosamine/UDP-N-acetylgalactosamine diphosphorylase: L21SP3_00504.
- alpha-D-Glucose => alpha-D-Glucose 6-phosphate. ATP + alpha-D-Glucose <=> ADP + alpha-D-Glucose 6-phosphate (R01786, EC 2.7.1.2). Catalysed by glucokinase: glcK_1 (L21SP3_00625), nagK_1 (L21SP3_00658), glcK_2 (L21SP3_01407), nagK_2 (L21SP3_02130).
- alpha-D-Galactose => alpha-D-Galactose 1-phosphate. ATP + alpha-D-Galactose <=> ADP + alpha-D-Galactose 1-phosphate (R01092, EC 2.7.1.6). Catalysed by galactokinase: galK (L21SP3_01034).
- UDP-glucose <=> UDP-alpha-D-galactose (R00291, EC 5.1.3.2). Catalysed by UDP-glucose 4-epimerase: galE (L21SP3_00502).
- UDP-N-acetyl-alpha-D-glucosamine <=> UDP-N-acetyl-D-mannosamine (R00420, EC 5.1.3.14). Catalysed by UDP-N-acetylglucosamine 2-epimerase (non-hydrolysing): wbpI_2 (L21SP3_01801).
- N-Acetyl-D-glucosamine <=> N-Acetyl-D-mannosamine (R01207, EC 5.1.3.8). Catalysed by N-acylglucosamine 2-epimerase: ce_1 (L21SP3_02085), ce_2 (L21SP3_02096).
- Chitobiose => N-Acetyl-D-glucosamine. Chitobiose + H2O <=> 2 N-Acetyl-D-glucosamine (R00022, EC 3.2.1.52). Catalysed by beta-N-acetylhexosaminidase: L21SP3_01207; hexosaminidase: exo_I (L21SP3_01562).
- alpha-D-Glucose 6-phosphate <=> beta-D-Fructose 6-phosphate (R02740, EC 5.3.1.9). Catalysed by glucose-6-phosphate isomerase: pgi (L21SP3_01006).
- alpha-D-Glucose 6-phosphate <=> D-Fructose 6-phosphate (R13199, EC 5.3.1.9). Catalysed by glucose-6-phosphate isomerase: pgi.
- Arabinan => L-Arabinose. Arabinan + H2O <=> Arabinan + L-Arabinose (R01762, EC 3.2.1.55). Catalysed by alpha-L-arabinofuranosidase: abfA (L21SP3_00065), abf2 (L21SP3_00771), xynD_3 (L21SP3_02118).
- D-Fructose => D-Fructose 6-phosphate. ATP + D-Fructose <=> ADP + D-Fructose 6-phosphate (R00760, EC 2.7.1.4). Catalysed by fructokinase: iolC_3 (L21SP3_02158).

Name of this pathway: Amino sugar and nucleotide sugar metabolism - Sedimentisphaera cyanobacteriorum L21-RPul-D3
KEGG pathway pbu00520
Class: Metabolism > Glycan biosynthesis and metabolism

Modules complete in this genome:
- UDP-GlcA/GalA biosynthesis, UDP-Glc => UDP-GlcA => UDP-GalA (M00999)
- GDP-Man biosynthesis, Fru-6P => GDP-Man (M01000)
